Organism: Mus musculus (translated from human by orthology)
Evidence: text mining, prediction, high-throughput screens or automatic expansion of pathway diagrams; not curated as such by hand

Text-mined or predicted regulation:
1. Transcription factors without a cited paper, each regulates transcription of [this gene product]: Ctcf, Fos, Foxa1, Gata3 [PAZAR, DoRothEA confidence D]

Target: Vsig1
Identifier: A0A0B4J1E9